Organism: Daucus carota
Source: MapMan bin assignment (PLAZA 5.0)

Genes assigned to this bin (1):
- DCAR_027362

MapMan bin: Chromatin organisation > post-translational histone modification > histone lysine methylation > class-I histone methyltransferase activities > PRC2 histone methylation complex > associated protein factors > chromatin-silencing modulator (BLI)
Identifier: 12.3.3.2.1.2.3
Parent bin: Chromatin organisation > post-translational histone modification > histone lysine methylation > class-I histone methyltransferase activities > PRC2 histone methylation complex > associated protein factors
